asparagine biosynthesis I

Organism: Oryza sativa japonica Nipponbare
Source: RiceCyc 3.0 (computationally predicted pathway/genome database)

Identifier: ASPARAGINE-BIOSYNTHESIS
Pathway class: Asparagine Biosynthesis
Expected taxonomic range: Metazoa
Evidence: computational

Reaction steps:
1. L-glutamate + oxaloacetate => L-aspartate + α-ketoglutarate (EC 2.6.1.1; ASPAMINOTRANS-RXN)
   enzyme: aspartate transaminase, encoded by LOC_Os06g35540.1 (LOC_OS06G35540.1), LOC_Os02g14110.1 (LOC_OS02G14110.1), LOC_Os02g55420.1 (LOC_OS02G55420.1), LOC_Os01g65090.1 (LOC_OS01G65090.1)
   enzyme: histidinol-phosphate transaminase, encoded by LOC_Os01g55540.1 (LOC_OS01G55540.1)
2. L-glutamine + L-aspartate + ATP + H2O => L-glutamate + L-asparagine + diphosphate + AMP (EC 6.3.5.4; ASNSYNB-RXN)
   enzyme: glutamine-fructose-6-phosphate transaminase (isomerizing), encoded by LOC_Os06g15420.1 (LOC_OS06G15420.1)
   enzyme: asparagine synthase (glutamine-hydrolyzing), encoded by LOC_Os03g18130.1 (LOC_OS03G18130.1)
   enzyme: asparagine synthase family protein, expressed, encoded by LOC_Os12g38630.1 (LOC_OS12G38630.1)

Genes (8): LOC_Os06g35540.1, LOC_Os01g55540.1, LOC_Os02g14110.1, LOC_Os02g55420.1, LOC_Os01g65090.1, LOC_Os06g15420.1, LOC_Os03g18130.1, LOC_Os12g38630.1
